# Arginine and proline metabolism - Nostoc sp. CENA543
KEGG pathway noe00330
Organism: Nostoc sp. CENA543 (Prokaryotes > Bacteria > Cyanobacteriota > Nostoc)
Projected from a reference pathway through KEGG orthologs, so not all of it need apply to this organism.
Class: Metabolism > Amino acid metabolism

## Proline biosynthesis, glutamate => proline (module M00015, complete in this genome)
Step 1: L-Glutamate => L-Glutamyl 5-phosphate. ATP + L-Glutamate <=> ADP + L-Glutamyl 5-phosphate (R00239, EC 2.7.2.11). Catalysed by glutamate 5-kinase: proB (CLI64_25405).
Step 2: L-Glutamyl 5-phosphate => L-Glutamate 5-semialdehyde. L-Glutamate 5-semialdehyde + Orthophosphate + NADP+ <=> L-Glutamyl 5-phosphate + NADPH + H+ (R03313, EC 1.2.1.41). Catalysed by glutamate-5-semialdehyde dehydrogenase: CLI64_08275, CLI64_20400.
Step 3: L-Glutamate 5-semialdehyde <=> (S)-1-Pyrroline-5-carboxylate. L-Glutamate 5-semialdehyde <=> (S)-1-Pyrroline-5-carboxylate + H2O (R03314). Non-enzymatic.
Step 4: (S)-1-Pyrroline-5-carboxylate <=> L-Proline. L-Proline + NADP+ <=> (S)-1-Pyrroline-5-carboxylate + NADPH + H+ (R01251, EC 1.5.1.2). Catalysed by pyrroline-5-carboxylate reductase: proC (CLI64_24970).

## Proline degradation, proline => glutamate (module M00970, complete in this genome)
Step 1: L-Proline => (S)-1-Pyrroline-5-carboxylate. L-Proline + Quinone <=> (S)-1-Pyrroline-5-carboxylate + Hydroquinone (R01253, EC 1.5.5.2). Catalysed by RHH-type transcriptional regulator, proline utilization regulon repressor / proline dehydrogenase / delta 1-pyrroline-5-carboxylate dehydrogenase: pruA (CLI64_24090).
Step 2: (S)-1-Pyrroline-5-carboxylate <=> L-Glutamate 5-semialdehyde. L-Glutamate 5-semialdehyde <=> (S)-1-Pyrroline-5-carboxylate + H2O (R03314). Non-enzymatic.
Step 3: L-Glutamate 5-semialdehyde => L-Glutamate. L-Glutamate 5-semialdehyde + NADP+ + H2O <=> L-Glutamate + NADPH + H+ (R13148, EC 1.2.1.88). Catalysed by RHH-type transcriptional regulator, proline utilization regulon repressor / proline dehydrogenase / delta 1-pyrroline-5-carboxylate dehydrogenase: pruA.

## Polyamine biosynthesis, arginine => agmatine => putrescine => spermidine (module M00133, partly present)
Step 1: L-Arginine => Agmatine. L-Arginine <=> Agmatine + CO2 (R00566, EC 4.1.1.19). Catalysed by arginine decarboxylase: CLI64_00835.
Step 2: Agmatine => Putrescine. Agmatine + H2O <=> Putrescine + Urea (R01157, EC 3.5.3.11). Catalysed by agmatinase: CLI64_13455.
Step 3: New starting compound: S-Adenosyl-L-methionine => S-Adenosylmethioninamine. Reaction R00178. No gene is listed for this step.
Step 4: S-Adenosylmethioninamine + Putrescine => Spermidine. Reaction R01920. No gene is listed for this step.

## Further reactions
  N4-Acetylaminobutanal => 4-Acetamidobutanoate. N4-Acetylaminobutanal + NAD+ + H2O <=> 4-Acetamidobutanoate + NADH + H+ (R05050, EC 1.2.1.3). Catalysed by aldehyde dehydrogenase (NAD+): CLI64_27670, CLI64_13470.
  (S)-1-Pyrroline-5-carboxylate <=> L-Proline. L-Proline + NAD+ <=> (S)-1-Pyrroline-5-carboxylate + NADH + H+ (R01248, EC 1.5.1.2). Catalysed by pyrroline-5-carboxylate reductase: proC.
  L-Arginine => L-Ornithine. L-Arginine + 2 H2O <=> L-Ornithine + CO2 + 2 Ammonia (R13308, EC 3.5.3.27). Catalysed by arginine dihydrolase / ornithine cyclodeaminase: CLI64_10430.
  4-Guanidinobutanamide => 4-Guanidinobutanoate. 4-Guanidinobutanamide + H2O <=> 4-Guanidinobutanoate + Ammonia (R03180, EC 3.5.1.4). Catalysed by amidase: CLI64_12680.
  4-Aminobutyraldehyde => 4-Aminobutanoate. 4-Aminobutyraldehyde + NADP+ + H2O <=> 4-Aminobutanoate + NADPH + H+ (R01986, EC 1.2.1.3). Catalysed by aldehyde dehydrogenase (NAD+): CLI64_27670, CLI64_13470.
  4-Aminobutyraldehyde => 4-Aminobutanoate. 4-Aminobutyraldehyde + NAD+ + H2O <=> 4-Aminobutanoate + NADH + H+ (R02549, EC 1.2.1.3). Catalysed by aldehyde dehydrogenase (NAD+): CLI64_27670, CLI64_13470.
  Creatinine <=> Creatine. Creatinine + H2O <=> Creatine (R01884, EC 3.5.2.10). Catalysed by creatinine amidohydrolase: CLI64_09720, CLI64_16550.
  Creatinine => N-Methylhydantoin. Creatinine + H2O <=> N-Methylhydantoin + Ammonia (R02922, EC 3.5.4.21). Catalysed by cytosine/creatinine deaminase: CLI64_00605.
  N-Methylhydantoin <=> N-Carbamoylsarcosine. ATP + N-Methylhydantoin + 2 H2O <=> ADP + Orthophosphate + N-Carbamoylsarcosine (R03187, EC 3.5.2.14). Catalysed by N-methylhydantoinase B: CLI64_14735.
  L-Glutamate 5-semialdehyde => L-Glutamate. L-Glutamate 5-semialdehyde + NAD+ + H2O <=> L-Glutamate + NADH + H+ (R00245, EC 1.2.1.88). Catalysed by RHH-type transcriptional regulator, proline utilization regulon repressor / proline dehydrogenase / delta 1-pyrroline-5-carboxylate dehydrogenase: pruA.
  (S)-1-Pyrroline-5-carboxylate => L-Glutamate. (S)-1-Pyrroline-5-carboxylate + NAD+ + 2 H2O <=> L-Glutamate + NADH + H+ (R00707, EC 1.2.1.88). Catalysed by RHH-type transcriptional regulator, proline utilization regulon repressor / proline dehydrogenase / delta 1-pyrroline-5-carboxylate dehydrogenase: pruA.
  L-1-Pyrroline-3-hydroxy-5-carboxylate => Hydroxyproline. Hydroxyproline + NAD+ <=> L-1-Pyrroline-3-hydroxy-5-carboxylate + NADH + H+ (R03291, EC 1.5.1.2). Catalysed by pyrroline-5-carboxylate reductase: proC.
  L-1-Pyrroline-3-hydroxy-5-carboxylate => Hydroxyproline. Hydroxyproline + NADP+ <=> L-1-Pyrroline-3-hydroxy-5-carboxylate + NADPH + H+ (R03293, EC 1.5.1.2). Catalysed by pyrroline-5-carboxylate reductase: proC.
  L-4-Hydroxyglutamate semialdehyde => L-erythro-4-Hydroxyglutamate. L-erythro-4-Hydroxyglutamate + NADH + H+ <=> L-4-Hydroxyglutamate semialdehyde + NAD+ + H2O (R05051, EC 1.2.1.88). Catalysed by RHH-type transcriptional regulator, proline utilization regulon repressor / proline dehydrogenase / delta 1-pyrroline-5-carboxylate dehydrogenase: pruA.
  L-erythro-4-Hydroxyglutamate => (4R)-4-Hydroxy-2-oxoglutarate. L-erythro-4-Hydroxyglutamate + 2-Oxoglutarate <=> (4R)-4-Hydroxy-2-oxoglutarate + L-Glutamate (R05052, EC 2.6.1.1). Catalysed by aspartate aminotransferase: CLI64_03655.
  L-1-Pyrroline-3-hydroxy-5-carboxylate => L-erythro-4-Hydroxyglutamate. L-1-Pyrroline-3-hydroxy-5-carboxylate + NAD+ + 2 H2O <=> L-erythro-4-Hydroxyglutamate + NADH + H+ (R04444, EC 1.2.1.88). Catalysed by RHH-type transcriptional regulator, proline utilization regulon repressor / proline dehydrogenase / delta 1-pyrroline-5-carboxylate dehydrogenase: pruA.
  L-1-Pyrroline-3-hydroxy-5-carboxylate => L-erythro-4-Hydroxyglutamate. L-1-Pyrroline-3-hydroxy-5-carboxylate + NADP+ + 2 H2O <=> L-erythro-4-Hydroxyglutamate + NADPH + H+ (R04445, EC 1.2.1.88). Catalysed by RHH-type transcriptional regulator, proline utilization regulon repressor / proline dehydrogenase / delta 1-pyrroline-5-carboxylate dehydrogenase: pruA.
  L-Ornithine <=> L-Proline. L-Ornithine <=> L-Proline + Ammonia (R00671, EC 4.3.1.12). Catalysed by arginine dihydrolase / ornithine cyclodeaminase: CLI64_10430.
  Peptide => L-Proline. Peptide + H2O <=> L-Proline + Peptide (R00135, EC 3.4.11.5). Catalysed by proline iminopeptidase: pip (CLI64_11985).

## Modules complete in this genome
  Proline biosynthesis, glutamate => proline (M00015)
  Proline degradation, proline => glutamate (M00970)
